UDP-alpha-D-glucuronate biosynthesis in Hymenobacter crusticola

Class: Nucleotide-sugar biosynthesis. Proteins placed by automatic annotation (unreviewed entries).

Sub-pathway: UDP-alpha-D-glucuronate from UDP-alpha-D-glucose
Step 1 of 1: UDP-glucose 6-dehydrogenase (EC 1.1.1.22). Genes: BXP70_15045 (A0A243WDH6)
  UDP-alpha-D-glucose + 2 NAD(+) + H2O = UDP-alpha-D-glucuronate + 2 NADH + 3 H(+) [RHEA:23596]
